Pathway: Nucleotide excision repair - Thiothrix lacustris
KEGG pathway tlc03420
Organism: Thiothrix lacustris (Prokaryotes > Bacteria > other Gammaproteobacteria > Thiothrix)
Genes are placed on KEGG's reference pathway by orthology. The organism may not use every step.
Class: Genetic Information Processing > Replication and repair

Genes:
mfd (RCF98_03130): transcription-repair coupling factor [K03723; EC 5.6.2.4]
uvrA (RCF98_15965): excinuclease ABC subunit UvrA [K03701]
uvrB (RCF98_14710): excinuclease ABC subunit UvrB [K03702]
uvrC (RCF98_02885): excinuclease ABC subunit UvrC [K03703]
uvrD (RCF98_11635): DNA helicase II [K03657; EC 5.6.2.4]
polA (RCF98_10805): DNA polymerase I [K02335; EC 2.7.7.7]
ligA (RCF98_14570): NAD-dependent DNA ligase LigA [K01972; EC 6.5.1.2]
